DTTP biosynthesis in Corynebacterium crudilactis

Class: Pyrimidine metabolism. Proteins placed by automatic annotation (unreviewed entries).

Member: thymidylate synthase (EC 2.1.1.45). Genes: thyA (ccrud_04160, A0A172QS19)
  dUMP + (6R)-5,10-methylene-5,6,7,8-tetrahydrofolate = 7,8-dihydrofolate + dTMP [RHEA:12104]
Member: thymidylate synthase (FAD) (EC 2.1.1.148). Genes: thyX (ccrud_08555, A0A172QU69)
  dUMP + (6R)-5,10-methylene-5,6,7,8-tetrahydrofolate + NADPH + H(+) = dTMP + (6S)-5,6,7,8-tetrahydrofolate + NADP(+) [RHEA:29043]
